Protein homeostasis > ubiquitin-proteasome system > ubiquitin-fold protein conjugation > ubiquitin conjugation (ubiquitylation) > ubiquitin-ligase E3 activities > RING-domain E3 ligase activities > RING-H2-class ligase activities > CTL-subclass ligase
Magnolia biondii, MapMan bin assignment (PLAZA 5.0)

Identifier: 19.2.2.1.4.3.3.3
Parent bin: Protein homeostasis > ubiquitin-proteasome system > ubiquitin-fold protein conjugation > ubiquitin conjugation (ubiquitylation) > ubiquitin-ligase E3 activities > RING-domain E3 ligase activities > RING-H2-class ligase activities

Genes assigned to this bin (8):
MBI01_g39017_MAGBIO, MBI04_g00299_MAGBIO, MBI04_g28754_MAGBIO, MBI07_g06443_MAGBIO, MBI09_g00987_MAGBIO, MBI09_g25153_MAGBIO, MBI12_g29753_MAGBIO, MBI15_g14877_MAGBIO
